Organism: Beutenbergia cavernae DSM 12333. Proteins placed by automatic annotation (unreviewed entries).

Sub-pathway: N(2)-acetyl-L-ornithine from L-glutamate
Step 1 of 4: amino-acid N-acetyltransferase (EC 2.3.1.1); glutamate N-acetyltransferase (EC 2.3.1.35). Genes: argJ (Bcav_2372, C5BW21)
  L-glutamate + acetyl-CoA = N-acetyl-L-glutamate + CoA + H(+) [RHEA:24292]
  N(2)-acetyl-L-ornithine + L-glutamate = N-acetyl-L-glutamate + L-ornithine [RHEA:15349]
Step 3 of 4: N-acetyl-gamma-glutamyl-phosphate reductase (EC 1.2.1.38). Genes: argC (Bcav_2373, C5BW22)
  N-acetyl-L-glutamate 5-semialdehyde + phosphate + NADP(+) = N-acetyl-L-glutamyl 5-phosphate + NADPH + H(+) [RHEA:21588]
Step 4 of 4: acetylornithine transaminase (EC 2.6.1.11). Genes: argD (Bcav_2370, C5BW19)
  N(2)-acetyl-L-ornithine + 2-oxoglutarate = N-acetyl-L-glutamate 5-semialdehyde + L-glutamate [RHEA:18049]

Sub-pathway: carbamoyl phosphate from bicarbonate
Step 1 of 1: carbamoyl-phosphate synthase (glutamine-hydrolyzing) (EC 6.3.5.5). Genes: carA (Bcav_2037, C5C686)
  hydrogencarbonate + L-glutamine + 2 ATP + H2O = carbamoyl phosphate + L-glutamate + 2 ADP + phosphate + 2 H(+) [RHEA:18633]
  L-glutamine + H2O = L-glutamate + NH4(+) [RHEA:15889]

Sub-pathway: L-arginine from L-ornithine and carbamoyl phosphate
Step 2 of 3: argininosuccinate synthase (EC 6.3.4.5). Genes: argG (Bcav_2367, C5BW16)
  L-citrulline + L-aspartate + ATP = 2-(N(omega)-L-arginino)succinate + AMP + diphosphate + H(+) [RHEA:10932]
Step 3 of 3: argininosuccinate lyase (EC 4.3.2.1). Genes: argH (Bcav_2366, C5BW15)
  2-(N(omega)-L-arginino)succinate = fumarate + L-arginine [RHEA:24020]

Not placed at a step:
Other members. Genes: argR (Bcav_2368, C5BW17)

Pathway: L-arginine biosynthesis (amino-acid biosynthesis) in Beutenbergia cavernae DSM 12333.
